Pyrimidine metabolism in Coprothermobacter proteolyticus DSM 5265
Subsystem of EMBL GEMs Coprothermobacter proteolyticus DSM 5265, a genome-scale metabolic model of Coprothermobacter proteolyticus DSM 5265. It holds 5 reactions and 5 genes.
The model file names no subsystems; reactions are grouped by the subsystem or pathway that their identifiers have in BiGG, VMH, KEGG or MetaCyc, so a group may be only a fragment of its pathway.

- CTP + H+ + H2O => Ammonium + UTP in the cytosol. DCTP deaminase (EC 3.5.4.13), encoded by WP_012544487.1.
- Cytosine + Alpha-D-Ribose 1-phosphate => Cytidine + Phosphate in the cytosol. Pyrimidine-nucleoside phosphorylase (cytosine) (EC 2.4.2.2), encoded by WP_012543549.1.
- Cytidine + ITP => CMP + H+ + IDP in the cytosol. ITP:cytidine 5'-phosphotransferase (EC 2.7.1.48), encoded by WP_012544528.1.
- H+ + IDP + Phosphoenolpyruvate => ITP + Pyruvate in the cytosol. Pyruvate kinase(5) (EC 2.7.1.40), encoded by WP_012544536.1.
- ITP + Uridine => H+ + IDP + UMP in the cytosol. Uridine kinase (ITP:Uridine) (EC 2.7.1.48), encoded by WP_012544364.1 or WP_012544528.1.